Organism: Sesamum indicum
Source: PlantRegMap
Method: promoter motif matches that lie in conserved elements or pass the FunTFBS conservation filter

Targets with a functional binding site (FunTFBS) (20):
LOC105167939, LOC105167010, LOC105162736, LOC105178210, LOC105155594, LOC105173678, LOC105172530, LOC105177327, LOC105161473, LOC105175325, LOC105162254, LOC105177283, LOC105166774, LOC105168467, LOC105166260, LOC105157221, LOC105174328, LOC105179590, LOC105178707, LOC105173417

Targets with a motif in a conserved element (56):
LOC105155771, LOC105155822, LOC105156167, LOC105156611, LOC105157409, LOC105157467, LOC105157689, LOC105157696, LOC105159434, LOC105160231, LOC105160551, LOC105161197, LOC105161647, LOC105163450, LOC105163907, LOC105163984, LOC105165670, LOC105165942, LOC105166424, LOC105166801, LOC105167135, LOC105167378, LOC105167533, LOC105167599, LOC105167639,
LOC105167674, LOC105167675, LOC105168785, LOC105169497, LOC105170299, LOC105170343, LOC105170491, LOC105170951, LOC105171005, LOC105171656, LOC105171940, LOC105172115, LOC105172261, LOC105173629, LOC105173958, LOC105174056, LOC105174126, LOC105174262, LOC105174720, LOC105175458, LOC105175967, LOC105176360, LOC105176597, LOC105176613, LOC105176614,
LOC105177313, LOC105177793, LOC105177804, LOC105177868, LOC105178554, TRNAR-CCG

Regulon: LOC105161473 targets
Product: transcription factor MYB3R-3
